Spipo10G0049800 targets
Spirodela polyrhiza, PlantRegMap

Method: promoter scan with the factor's binding motif, no further support

Genes with the motif in their promoter (184):
Spipo16G0035000, Spipo23G0039600, Spipo25G0013800, Spipo11G0004600, Spipo28G0008700, Spipo19G0005200, Spipo6G0002900, Spipo5G0005400, Spipo10G0047900, Spipo0G0141000, Spipo26G0008700, Spipo7G0037300, Spipo5G0004700, Spipo12G0023700, Spipo0G0141500, Spipo17G0038000, Spipo16G0047000, Spipo12G0061000, Spipo6G0056600, Spipo15G0037300, Spipo2G0015300, Spipo8G0034200, Spipo7G0056100, Spipo12G0042300, Spipo7G0051400,
Spipo2G0010200, Spipo6G0001100, Spipo23G0026500, Spipo23G0030700, Spipo16G0044300, Spipo12G0058000, Spipo1G0005400, Spipo22G0017000, Spipo0G0031500, Spipo22G0009400, Spipo15G0005900, Spipo0G0141400, Spipo2G0069200, Spipo21G0004400, Spipo8G0043800, Spipo2G0091900, Spipo0G0005900, Spipo18G0016000, Spipo5G0009000, Spipo15G0016400, Spipo28G0008800, Spipo0G0072300, Spipo17G0015300, Spipo26G0008600, Spipo9G0058100,
Spipo3G0077200, Spipo2G0089200, Spipo1G0095800, Spipo0G0168900, Spipo6G0022700, Spipo23G0030800, Spipo15G0037000, Spipo3G0059500, Spipo2G0072300, Spipo14G0047500, Spipo7G0021000, Spipo6G0063200, Spipo30G0010100, Spipo17G0017700, Spipo11G0056500, Spipo1G0077200, Spipo0G0115300, Spipo12G0038300, Spipo17G0031900, Spipo20G0008800, Spipo18G0035800, Spipo3G0103800, Spipo3G0074400, Spipo8G0012000, Spipo5G0051300,
Spipo11G0038400, Spipo2G0116800, Spipo0G0150200, Spipo2G0087500, Spipo10G0013800, Spipo12G0000100, Spipo29G0028300, Spipo27G0008400, Spipo11G0058000, Spipo5G0075600, Spipo16G0047300, Spipo28G0025000, Spipo7G0037000, Spipo1G0090700, Spipo30G0002100, Spipo12G0038000, Spipo0G0002100, Spipo4G0066000, Spipo0G0181900, Spipo2G0010300, Spipo0G0082100, Spipo9G0003800, Spipo12G0051000, Spipo15G0003900, Spipo16G0055800,
Spipo0G0169700, Spipo17G0027300, Spipo2G0109100, Spipo18G0000900, Spipo23G0031700, Spipo9G0002700, Spipo10G0021700, Spipo6G0005400, Spipo5G0029900, Spipo4G0106900, Spipo30G0004200, Spipo20G0010300, Spipo9G0061100, Spipo2G0100500, Spipo1G0066800, Spipo16G0029800, Spipo4G0094100, Spipo4G0092000, Spipo1G0017400, Spipo15G0002100, Spipo0G0186000, Spipo3G0070400, Spipo17G0032000, Spipo8G0025600, Spipo30G0008100,
Spipo20G0036600, Spipo22G0029300, Spipo7G0062400, Spipo8G0023000, Spipo4G0103700, Spipo13G0016600, Spipo5G0036500, Spipo23G0013100, Spipo17G0030900, Spipo2G0100300, Spipo21G0025900, Spipo4G0094300, Spipo2G0105100, Spipo0G0092100, Spipo22G0031200, Spipo8G0011100, Spipo3G0045600, Spipo11G0048300, Spipo4G0004400, Spipo3G0041900, Spipo21G0036800, Spipo8G0017100, Spipo11G0000200, Spipo9G0055100, Spipo11G0060600,
Spipo9G0021300, Spipo8G0030300, Spipo3G0010800, Spipo27G0014000, Spipo1G0073700, Spipo12G0038400, Spipo6G0005300, Spipo18G0034800, Spipo9G0022500, Spipo17G0034300, Spipo24G0019000, Spipo5G0043200, Spipo16G0044200, Spipo1G0003700, Spipo22G0034000, Spipo0G0183500, Spipo29G0002600, Spipo9G0028200, Spipo21G0037200, Spipo5G0032800, Spipo1G0099800, Spipo17G0039800, Spipo9G0037800, Spipo0G0009900, Spipo22G0022600,
Spipo2G0032500, Spipo19G0009200, Spipo8G0028700, Spipo13G0022800, Spipo0G0134800, Spipo0G0190900, Spipo6G0052700, Spipo30G0016300, Spipo9G0037700
